# Lipid metabolism > fatty acid biosynthesis > fatty acid desaturation

Organism: Oryza brachyantha
Source: MapMan bin assignment (PLAZA 5.0)

Lipid metabolism > fatty acid biosynthesis > fatty acid desaturation > electron supply (8):
LOC102701121 LOC102701983 LOC102708012 LOC102708759 LOC102714734 LOC102722942 OB02G21200 OB10G23010

Lipid metabolism > fatty acid biosynthesis > fatty acid desaturation > delta-9 stearoyl-ACP desaturase (10):
OB01G50790, LOC102721352, OB01G48120, OB04G16920, OB02G25490, OB0117G10020, OB08G15710, OB08G15720, OB09G19170, LOC102708427

Lipid metabolism > fatty acid biosynthesis > fatty acid desaturation > delta-12/delta-15 fatty acid desaturase (FAD2/3/6-8) (6):
- LOC102719739 (fatty acid desaturase DES2)
- LOC102707796 (omega-6 fatty acid desaturase, chloroplastic)
- LOC102720386 (fatty acid desaturase DES3-like)
- OB03G23460
- LOC102707070 (fatty acid desaturase DES3-like)
- LOC102720167 (temperature-sensitive sn-2 acyl-lipid omega-3 desaturase (ferredoxin), chloroplastic-like)

Lipid metabolism > fatty acid biosynthesis > fatty acid desaturation > trans-delta-3-hexadecenoic acid phosphatidylglycerol desaturase (FAD4) (1):
OB07G23350

Identifier: 5.1.7
Parent bin: Lipid metabolism > fatty acid biosynthesis
Child terms with annotated genes: Lipid metabolism > fatty acid biosynthesis > fatty acid desaturation > electron supply (8); Lipid metabolism > fatty acid biosynthesis > fatty acid desaturation > delta-9 stearoyl-ACP desaturase (10); Lipid metabolism > fatty acid biosynthesis > fatty acid desaturation > delta-12/delta-15 fatty acid desaturase (FAD2/3/6-8) (6); Lipid metabolism > fatty acid biosynthesis > fatty acid desaturation > trans-delta-3-hexadecenoic acid phosphatidylglycerol desaturase (FAD4) (1)
